Pathway: Pantothenate and CoA biosynthesis - Mycobacterium haemophilum
KEGG pathway mhad00770
Organism: Mycobacterium haemophilum (Prokaryotes > Bacteria > Actinomycetota > Mycobacterium)
Projected from a reference pathway through KEGG orthologs, so not all of it need apply to this organism.
Class: Metabolism > Metabolism of cofactors and vitamins

## Pantothenate biosynthesis, valine/L-aspartate => pantothenate (module M00119, complete in this genome)
1. L-Valine <=> 3-Methyl-2-oxobutanoic acid. L-Valine + 2-Oxoglutarate <=> 3-Methyl-2-oxobutanoic acid + L-Glutamate (R01214, EC 2.6.1.42). Catalysed by branched-chain amino acid aminotransferase: B586_10120.
2. 3-Methyl-2-oxobutanoic acid => 2-Dehydropantoate. 5,10-Methylenetetrahydrofolate + 3-Methyl-2-oxobutanoic acid + H2O <=> Tetrahydrofolate + 2-Dehydropantoate (R01226, EC 2.1.2.11). Catalysed by 3-methyl-2-oxobutanoate hydroxymethyltransferase: B586_10025.
3. 2-Dehydropantoate <=> (R)-Pantoate. (R)-Pantoate + NADP+ <=> 2-Dehydropantoate + NADPH + H+ (R02472, EC 1.1.1.169). Catalysed by 2-dehydropantoate 2-reductase: B586_13830.
4. New starting compound: L-Aspartate => beta-Alanine. L-Aspartate <=> beta-Alanine + CO2 (R00489, EC 4.1.1.11). Catalysed by aspartate 1-decarboxylase: B586_04275.
5. (R)-Pantoate + beta-Alanine => Pantothenate. ATP + (R)-Pantoate + beta-Alanine <=> AMP + Diphosphate + Pantothenate (R02473, EC 6.3.2.1). Catalysed by pantoate--beta-alanine ligase: B586_04270.

## Coenzyme A biosynthesis, pantothenate => CoA (module M00120, complete in this genome)
1. Pantothenate => D-4'-Phosphopantothenate. ATP + Pantothenate <=> ADP + D-4'-Phosphopantothenate (R03018, EC 2.7.1.33). Catalysed by type I pantothenate kinase: B586_07040; type III pantothenate kinase: B586_04280.
2. D-4'-Phosphopantothenate => (R)-4'-Phosphopantothenoyl-L-cysteine. CTP + D-4'-Phosphopantothenate + L-Cysteine <=> CMP + Diphosphate + (R)-4'-Phosphopantothenoyl-L-cysteine (R04231, EC 6.3.2.5). Catalysed by phosphopantothenoylcysteine decarboxylase / phosphopantothenate---cysteine ligase: B586_13540.
3. (R)-4'-Phosphopantothenoyl-L-cysteine => Pantetheine 4'-phosphate. (R)-4'-Phosphopantothenoyl-L-cysteine <=> Pantetheine 4'-phosphate + CO2 (R03269, EC 4.1.1.36). Catalysed by phosphopantothenoylcysteine decarboxylase / phosphopantothenate---cysteine ligase: B586_13540.
4. Pantetheine 4'-phosphate <=> Dephospho-CoA. ATP + Pantetheine 4'-phosphate <=> Diphosphate + Dephospho-CoA (R03035, EC 2.7.7.3). Catalysed by pantetheine-phosphate adenylyltransferase: B586_15520.
5. Dephospho-CoA => CoA. ATP + Dephospho-CoA <=> ADP + CoA (R00130, EC 2.7.1.24). Catalysed by dephospho-CoA kinase: coaE (B586_12625).

## Further reactions
- 3-Aminopropanal => beta-Alanine. 3-Aminopropanal + NAD+ + H2O <=> beta-Alanine + NADH + H+ (R00904, EC 1.2.1.3). Catalysed by aldehyde dehydrogenase (NAD+): B586_01190, B586_01640, B586_05075.
- CoA + Apo-[acyl-carrier protein] => Acyl-carrier protein + Adenosine 3',5'-bisphosphate. CoA + Apo-[acyl-carrier protein] <=> Adenosine 3',5'-bisphosphate + Acyl-carrier protein (R01625, EC 2.7.8.7). Catalysed by holo-[acyl-carrier protein] synthase: B586_08505; enterobactin synthetase component D / holo-[acyl-carrier protein] synthase: B586_14980.
- Acyl-carrier protein => Pantetheine 4'-phosphate + Apo-[acyl-carrier protein]. Acyl-carrier protein + H2O <=> Pantetheine 4'-phosphate + Apo-[acyl-carrier protein] (R01623, EC 3.1.4.14). Catalysed by [acyl-carrier-protein] phosphodiesterase: B586_14985.
- Pyruvate => (S)-2-Acetolactate. (S)-2-Acetolactate + CO2 <=> 2 Pyruvate (R00226, EC 2.2.1.6). Catalysed by acetolactate synthase I/II/III large subunit: B586_04745, B586_15700, B586_18540, B586_19915; acetolactate synthase I/III small subunit: B586_15695.
- (S)-2-Acetolactate => (R)-2,3-Dihydroxy-3-methylbutanoate. (R)-2,3-Dihydroxy-3-methylbutanoate + NADP+ <=> (S)-2-Acetolactate + NADPH + H+ (R04439, EC 1.1.1.86). Catalysed by ketol-acid reductoisomerase: B586_15690.
- (R)-2,3-Dihydroxy-3-methylbutanoate => 3-Methyl-2-oxobutanoic acid. (R)-2,3-Dihydroxy-3-methylbutanoate <=> 3-Methyl-2-oxobutanoic acid + H2O (R04441, EC 4.2.1.9). Catalysed by dihydroxy-acid dehydratase: B586_01390.
- Pantetheine => Pantetheine 4'-phosphate. ATP + Pantetheine <=> ADP + Pantetheine 4'-phosphate (R02971, EC 2.7.1.33). Catalysed by type I pantothenate kinase: B586_07040; type III pantothenate kinase: B586_04280.
- N-((R)-Pantothenoyl)-L-cysteine => (R)-4'-Phosphopantothenoyl-L-cysteine. ATP + N-((R)-Pantothenoyl)-L-cysteine <=> ADP + (R)-4'-Phosphopantothenoyl-L-cysteine (R04391, EC 2.7.1.33). Catalysed by type I pantothenate kinase: B586_07040; type III pantothenate kinase: B586_04280.

## Other genes on the map
- /: holo-[acyl-carrier protein] synthase [EC:6.3.2.14 2.7.8.7]

## Compounds on the reference map, across all species
CoA; Pyruvate; L-Aspartate; Adenosine 3',5'-bisphosphate; L-Cysteine; beta-Alanine; Uracil; 3-Methyl-2-oxobutanoic acid; L-Valine; Acyl-carrier protein; 5,6-Dihydrouracil; (R)-Pantoate; Spermine; Pantetheine; Pantothenate; Dephospho-CoA; 2-Dehydropantoate; (R)-4-Dehydropantoate; (R)-3,3-Dimethylmalate; Pantetheine 4'-phosphate; 3-Ureidopropionate; D-4'-Phosphopantothenate; Apo-[acyl-carrier protein]; N-((R)-Pantothenoyl)-L-cysteine; (R)-2,3-Dihydroxy-3-methylbutanoate; (R)-4'-Phosphopantothenoyl-L-cysteine; 3-Aminopropanal; Pantothenol; (S)-2-Acetolactate; (R)-4-Phosphopantoate

## Modules complete in this genome
- Valine/isoleucine biosynthesis, pyruvate => valine / 2-oxobutanoate => isoleucine (M00019)
- Pantothenate biosynthesis, valine/L-aspartate => pantothenate (M00119)
- Coenzyme A biosynthesis, pantothenate => CoA (M00120)

## Related pathways
- Glycolysis / Gluconeogenesis; Pyrimidine metabolism; Alanine, aspartate and glutamate metabolism; Cysteine and methionine metabolism; Arginine and proline metabolism; beta-Alanine metabolism; Propanoate metabolism
